xyloglucan biosynthesis

Organism: Malus domestica
Source: MdomesticaCyc enzyme list, placed on PMN pathways by enzyme name (computationally predicted pathway/genome database)

Reaction steps:
1. UDP-α-D-glucose + a 1,4-β-D-glucan => a 1,4-β-D-glucan + UDP (EC 2.4.1.168; RXN-12419)
   no enzyme is linked to this step in the database
2. a 1,4-β-D-glucan + UDP-α-D-xylose => a GXGG xylogulcan + UDP (EC 2.4.2.39; RXN-9461)
   enzyme: xyloglucan 6-xylosyltransferase, encoded by MD02G1188000, MD02G1188100, MD03G1285400, MD05G1166000, MD05G1219400, MD06G1197600, MD08G1076900, MD08G1126200, MD09G1037900, MD09G1158600, MD10G1156200, MD10G1201500, MD10G1201600, MD10G1201700, MD10G1201800, MD11G1304800, MD13G1168600, MD14G1205000, MD15G1064400, MD15G1298900, MD16G1169000, MD17G1038900, MD17G1144800
3. a GXGG xylogulcan + 2 UDP-α-D-xylose => an XXXG xylogulcan + 2 UDP + 2 H+ (EC 2.4.2.39; RXN-12415)
   enzyme: xyloglucan 6-xylosyltransferase, encoded by MD02G1188000, MD02G1188100, MD03G1285400, MD05G1166000, MD05G1219400, MD06G1197600, MD08G1076900, MD08G1126200, MD09G1037900, MD09G1158600, MD10G1156200, MD10G1201500, MD10G1201600, MD10G1201700, MD10G1201800, MD11G1304800, MD13G1168600, MD14G1205000, MD15G1064400, MD15G1298900, MD16G1169000, MD17G1038900, MD17G1144800
4. UDP-α-D-galactose + an XXXG xylogulcan => an XXLG xylogulcan + UDP (RXN-9462)
   enzyme: xyloglucan galactosyltransferase, encoded by MD01G1187600, MD03G1090400, MD04G1017500, MD04G1017600, MD04G1017700, MD04G1017900, MD04G1084800, MD05G1187900, MD06G1063500, MD06G1063600, MD06G1081200, MD08G1246000, MD09G1022700, MD10G1175500, MD11G1100000, MD11G1100100, MD14G1103100, MD15G1324800, MD15G1324900, MD15G1325000, MD15G1325100, MD15G1438500, MD00G1064500, MD00G1064600, MD01G1028500, MD01G1028700
5. UDP-α-D-galactose + an XXLG xylogulcan => an XLLG xylogulcan + UDP (RXN-12418)
   no enzyme is linked to this step in the database
6. GDP-β-L-fucose + an XLLG xylogulcan => an XLFG xylogulcan + GDP + H+ (EC 2.4.1; RXN-9463)
   no enzyme is linked to this step in the database

Genes (49): MD02G1188000, MD02G1188100, MD03G1285400, MD05G1166000, MD05G1219400, MD06G1197600, MD08G1076900, MD08G1126200, MD09G1037900, MD09G1158600, MD10G1156200, MD10G1201500, MD10G1201600, MD10G1201700, MD10G1201800, MD11G1304800, MD13G1168600, MD14G1205000, MD15G1064400, MD15G1298900, MD16G1169000, MD17G1038900, MD17G1144800, MD01G1187600, MD03G1090400, MD04G1017500, MD04G1017600, MD04G1017700, MD04G1017900, MD04G1084800, MD05G1187900, MD06G1063500, MD06G1063600, MD06G1081200, MD08G1246000, MD09G1022700, MD10G1175500, MD11G1100000, MD11G1100100, MD14G1103100, MD15G1324800, MD15G1324900, MD15G1325000, MD15G1325100, MD15G1438500, MD00G1064500, MD00G1064600, MD01G1028500, MD01G1028700

Identifier: PWY-5936
Pathway class: Polysaccharide Biosynthesis
Evidence in the reference record: experimental
References: PMID 17011813, 12837954, 12032363

Summary (from the reference record of this pathway):
General Background Xyloglucan is the major component of the hemicellulose in cell walls of dicotyledon type I and non-graminaceous monocotyledons plants. It also exists in some seeds of trees growing in the tropical zone. Xyloglucan interacts with cellulose microfibrils via hydrogen bonds to form a structural network that is assumed to play a key role in cell wall integrity. Cross-linking between the xyloglucan chains is a major factor in the stability of the resulting three-dimensional matrix. Xyloglucan has a backbone of β-1,4-linked glucose residues, most of which are substituted in C-6 by α-D-xylosyl residues [PMID 8252539]. Some of the xylosyl residues are further substituted by (1,2)-β-D-galactosyl residues, and some of the galactosyl residues are capped by (1,2)-α-L-fucose [PMID 12837954, 17011813]. A common terminology uses G for basic non-substituted glucosyl units within a xylosylglycan, X for glucose residues substituted by α-D-xylose, L for glucose residues substituted by α-D-xylose and β-D-galactose, and F for glucose residues substituted by α-D-xylose, β-D-galactose and α-L-fucose. Fucosyl residues are typically absent from seed xyloglucans but present on the xyloglucans in the vegatative portions of the same plant. Most xylosylglucans consist of repeating heptasaccharide XXXG units. The average molecular weight of xyloglucan is more than 50 000. About This Pathway The biosynthesis of xyloglucan is still not well understood. It is well established that xyloglucan is assembled within Golgi stacks and transported in Golgi-derived vesicles to the cell wall. The glucan synthase that is involved in xyloglucan synthesis is likely encoded by AT3G28180 gene, characterized from Nasturtium and Arabidopsis [PMID 17488821]. Three xyloglucan 6-xylosyltransferase enzymes that catalyze the transfer of xylose from UDP-α-D-xylose onto β(1,4)-linked glucan chains have been reported from Arabidopsis thaliana [PMID 12032363, 16982611, 18557833]. Two of the enzymes (AT3G62720 and AT4G02500) were shown to preferentially add one xylose to unsubstituted glucans at the second position from the non-reducing end. When using cellohexaose (GGGGGG), the preferred substrate, the enzymes produced mostly GGXGGG, with GGXXGG also formed after long incubations with a high substrate ratio [PMID 16982611]. While the activity of the third enzyme, AT1G74380, has not been well characterized, it has been shown that a mutant lacking it shows a reduced xyloglucan content [PMID 18557833]. A xyloglucan galactosyltransferase (AT2G20370) that attaches an α-L-D-galactose residue specifically to the third xylose residue within the XXXG core structure has been reported from Arabidopsis [PMID 12837954]. Other galactosyltransferases may be necessary for galactosylation of other opsitions [PMID 15020758]. Finally, the Arabidopsis xyloglucan α-1,2-fucosyltransferase (AT2G03220) that attaches an α-L-fucose residue to the third xylose residue within the XXXG core structure has been identified and characterized [PMID 11854459].
